Organism: Oryza meridionalis

Inferred computationally, by protein orthology, from the curated rice pathway; names of forms and residue numbers follow that pathway's proteins.

Steps in order:

1. GA12+O2+alpha-ketoglutarate->GA15+CO2+succinate
Inputs: GA12 + O2 + 2OG
Outputs: GA15 + CO2 + SUCCA
Location: cytosol
Where:
  GA12 = gibberellin A12
  2OG = 2-oxoglutarate(2-)
  GA15 = gibberellin A15 (diacid form)
  SUCCA = succinate(2-)
Leads to: step 2

2. GA15+alpha-ketoglutarate+O2->GA24+succinate+CO2+H2O
Inputs: GA15 + 2OG + O2
Outputs: GA24 + SUCCA + CO2 + H2O
Location: cytosol
Catalyst: OMERI01G05970, 2-oxoglutarate-dependent dioxygenase activity (EC 1.14.11)
Where:
  GA24 = gibberellin A24
Leads to: step 4, step 3

3. GA24+O2+alpha-ketoglutarate->GA9+CO2+succinate
Inputs: GA24 + O2 + 2OG
Outputs: GA9 + CO2 + SUCCA
Location: cytosol
Where:
  GA9 = gibberellin A9

4. GA24+O2+alpha-ketoglutarate->GA25+CO2+succinate
Inputs: GA24 + O2 + 2OG
Outputs: GA25 + CO2 + SUCCA
Location: cytosol
Where:
  GA25 = gibberellin A25

Members (1): OMERI01G05970

Pathway: Gibberellin biosynthesis I (non C-3, non C-13 hydroxylation)
Plant Reactome R-OME-1119625; GO: gibberellin biosynthetic process (GO:0009686)

Part of: Hormone signaling, transport, and metabolism